A KEGG organism pathway
Organism: Rhodococcus gordoniae (Prokaryotes > Bacteria > Actinomycetota > Rhodococcus)
Genes are placed on KEGG's reference pathway by orthology. The organism may not use every step.

Reactions
2-Oxo-3-hydroxy-4-phosphobutanoate <=> O-Phospho-4-hydroxy-L-threonine. O-Phospho-4-hydroxy-L-threonine + 2-Oxoglutarate <=> 2-Oxo-3-hydroxy-4-phosphobutanoate + L-Glutamate (R05085, EC 2.6.1.52). Catalysed by phosphoserine aminotransferase: serC (NMQ04_04060).
Pyridoxine phosphate => Pyridoxal phosphate. Pyridoxine phosphate + Oxygen <=> Hydrogen peroxide + Pyridoxal phosphate (R00278, EC 1.4.3.5). Catalysed by pyridoxamine 5'-phosphate oxidase: pdxH (NMQ04_04070), NMQ04_04925.
D-Ribose 5-phosphate + D-Glyceraldehyde 3-phosphate + L-Glutamine => Pyridoxal phosphate. D-Ribose 5-phosphate + D-Glyceraldehyde 3-phosphate + L-Glutamine <=> Pyridoxal phosphate + L-Glutamate + 3 H2O + Orthophosphate (R10089, EC 4.3.3.6). Catalysed by pyridoxal 5'-phosphate synthase pdxS subunit: pdxS (NMQ04_09380); pyridoxal 5'-phosphate synthase pdxT subunit: pdxT (NMQ04_09400).
O-Phospho-4-hydroxy-L-threonine => 4-Hydroxy-L-threonine. O-Phospho-4-hydroxy-L-threonine + H2O <=> 4-Hydroxy-L-threonine + Orthophosphate (R05086, EC 4.2.3.1). Catalysed by threonine synthase: thrC (NMQ04_07355).
Pyridoxine <=> Pyridoxal. Pyridoxine + NADP+ <=> Pyridoxal + NADPH + H+ (R01708, EC 1.1.1.65). Catalysed by pyridoxine 4-dehydrogenase: NMQ04_02125.
Pyridoxal => Pyridoxal phosphate. ATP + Pyridoxal <=> ADP + Pyridoxal phosphate (R00174, EC 2.7.1.35). Catalysed by pyridoxine kinase: thiD (NMQ04_08115).
Pyridoxine <=> Pyridoxal. Pyridoxine + Oxygen <=> Pyridoxal + Hydrogen peroxide (R01711, EC 1.4.3.5). Catalysed by pyridoxamine 5'-phosphate oxidase: pdxH, NMQ04_04925.
Pyridoxine => Pyridoxine phosphate. ATP + Pyridoxine <=> ADP + Pyridoxine phosphate (R01909, EC 2.7.1.35). Catalysed by pyridoxine kinase: thiD.
Pyridoxamine phosphate => Pyridoxal phosphate. Pyridoxamine phosphate + H2O + Oxygen <=> Pyridoxal phosphate + Ammonia + Hydrogen peroxide (R00277, EC 1.4.3.5). Catalysed by pyridoxamine 5'-phosphate oxidase: pdxH, NMQ04_04925.
Pyridoxamine <=> Pyridoxal. Pyridoxamine + H2O + Oxygen <=> Pyridoxal + Ammonia + Hydrogen peroxide (R01710, EC 1.4.3.5). Catalysed by pyridoxamine 5'-phosphate oxidase: pdxH, NMQ04_04925.
Pyridoxamine => Pyridoxamine phosphate. ATP + Pyridoxamine <=> ADP + Pyridoxamine phosphate (R02493, EC 2.7.1.35). Catalysed by pyridoxine kinase: thiD.

Compounds on the reference map, across all species
Pyridoxal phosphate; L-Glutamine; D-Ribose 5-phosphate; D-Glyceraldehyde 3-phosphate; Succinate semialdehyde; Pyridoxal; Glycolaldehyde; D-Erythrose 4-phosphate; Pyridoxine; Pyridoxamine; Pyridoxine phosphate; Pyridoxamine phosphate; 4-Pyridoxate; 4-Pyridoxolactone; 2-(Acetamidomethylene)succinate; 3-Hydroxy-2-methylpyridine-5-carboxylate; 4-Phospho-D-erythronate; 2-(Hydroxymethyl)-4-oxobutanoate; 3-Hydroxy-2-methylpyridine-4,5-dicarboxylate; 2-(Hydroxymethyl)-3-(acetamidomethylene)succinate; 3-Hydroxy-4-hydroxymethyl-2-methylpyridine-5-carboxylate; 2-Methyl-3-hydroxy-5-formylpyridine-4-carboxylate; Isopyridoxal; 5-Pyridoxolactone; 2-Oxo-3-hydroxy-4-phosphobutanoate; O-Phospho-4-hydroxy-L-threonine; 4-Hydroxy-L-threonine; 2-Amino-3-oxo-4-phosphonooxybutyrate; 3-Amino-2-oxopropyl phosphate

This pathway is Vitamin B6 metabolism - Rhodococcus gordoniae.
KEGG pathway rgor00750
Class: Metabolism > Metabolism of cofactors and vitamins

Modules complete in this genome
Pyridoxal phosphate biosynthesis, R5P + glyceraldehyde-3P + glutamine => pyridoxal-P (M00916)

Related pathways
Glycolysis / Gluconeogenesis; Pentose phosphate pathway; Glyoxylate and dicarboxylate metabolism; Butanoate metabolism; Thiamine metabolism
